A KEGG organism pathway
Organism: Usitatibacter palustris (Prokaryotes > Bacteria > Betaproteobacteria > Usitatibacter)
Genes are placed on KEGG's reference pathway by orthology. The organism may not use every step.

Reaction sequence 1
(1) 5-Phospho-alpha-D-ribose 1-diphosphate + L-Glutamine => 5-Phosphoribosylamine. 5-Phosphoribosylamine + Diphosphate + L-Glutamate <=> L-Glutamine + 5-Phospho-alpha-D-ribose 1-diphosphate + H2O (R01072, EC 2.4.2.14). Catalysed by amidophosphoribosyltransferase: purF (DSM104440_01493).
(2) 5-Phosphoribosylamine => 5'-Phosphoribosylglycinamide. ATP + 5-Phosphoribosylamine + Glycine <=> ADP + Orthophosphate + 5'-Phosphoribosylglycinamide (R04144, EC 6.3.4.13). Catalysed by phosphoribosylamine---glycine ligase: purD (DSM104440_00192).
(3) 5'-Phosphoribosylglycinamide => 5'-Phosphoribosyl-N-formylglycinamide. 10-Formyltetrahydrofolate + 5'-Phosphoribosylglycinamide <=> Tetrahydrofolate + 5'-Phosphoribosyl-N-formylglycinamide (R04325, EC 2.1.2.2). Catalysed by phosphoribosylglycinamide formyltransferase 1: purN (DSM104440_00814).
(4) 5'-Phosphoribosyl-N-formylglycinamide => 2-(Formamido)-N1-(5'-phosphoribosyl)acetamidine. ATP + 5'-Phosphoribosyl-N-formylglycinamide + L-Glutamine + H2O <=> ADP + Orthophosphate + 2-(Formamido)-N1-(5'-phosphoribosyl)acetamidine + L-Glutamate (R04463, EC 6.3.5.3). Catalysed by phosphoribosylformylglycinamidine synthase: purL (DSM104440_00882).
(5) 2-(Formamido)-N1-(5'-phosphoribosyl)acetamidine => Aminoimidazole ribotide. ATP + 2-(Formamido)-N1-(5'-phosphoribosyl)acetamidine <=> ADP + Orthophosphate + Aminoimidazole ribotide (R04208, EC 6.3.3.1). Catalysed by phosphoribosylformylglycinamidine cyclo-ligase: purM (DSM104440_00815).
(6) Aminoimidazole ribotide => 5-Carboxyamino-1-(5-phospho-D-ribosyl)imidazole. ATP + Aminoimidazole ribotide + HCO3- <=> ADP + Orthophosphate + 5-Carboxyamino-1-(5-phospho-D-ribosyl)imidazole (R07404, EC 6.3.4.18). Catalysed by 5-(carboxyamino)imidazole ribonucleotide synthase: purK (DSM104440_02339).
(7) 5-Carboxyamino-1-(5-phospho-D-ribosyl)imidazole <=> 1-(5-Phospho-D-ribosyl)-5-amino-4-imidazolecarboxylate (R07405, EC 5.4.99.18). Catalysed by 5-(carboxyamino)imidazole ribonucleotide mutase: purE (DSM104440_02338).
(8) 1-(5-Phospho-D-ribosyl)-5-amino-4-imidazolecarboxylate <=> 1-(5'-Phosphoribosyl)-5-amino-4-(N-succinocarboxamide)-imidazole. ATP + 1-(5-Phospho-D-ribosyl)-5-amino-4-imidazolecarboxylate + L-Aspartate <=> ADP + Orthophosphate + 1-(5'-Phosphoribosyl)-5-amino-4-(N-succinocarboxamide)-imidazole (R04591, EC 6.3.2.6). Catalysed by phosphoribosylaminoimidazole-succinocarboxamide synthase: purC (DSM104440_03277).
(9) 1-(5'-Phosphoribosyl)-5-amino-4-(N-succinocarboxamide)-imidazole <=> 1-(5'-Phosphoribosyl)-5-amino-4-imidazolecarboxamide. 1-(5'-Phosphoribosyl)-5-amino-4-(N-succinocarboxamide)-imidazole <=> Fumarate + 1-(5'-Phosphoribosyl)-5-amino-4-imidazolecarboxamide (R04559, EC 4.3.2.2). Catalysed by adenylosuccinate lyase: purB (DSM104440_01243).
(10) 1-(5'-Phosphoribosyl)-5-amino-4-imidazolecarboxamide => 1-(5'-Phosphoribosyl)-5-formamido-4-imidazolecarboxamide. 10-Formyltetrahydrofolate + 1-(5'-Phosphoribosyl)-5-amino-4-imidazolecarboxamide <=> Tetrahydrofolate + 1-(5'-Phosphoribosyl)-5-formamido-4-imidazolecarboxamide (R04560, EC 2.1.2.3). Catalysed by phosphoribosylaminoimidazolecarboxamide formyltransferase / IMP cyclohydrolase: purH (DSM104440_00191).
(11) 1-(5'-Phosphoribosyl)-5-formamido-4-imidazolecarboxamide <=> IMP. IMP + H2O <=> 1-(5'-Phosphoribosyl)-5-formamido-4-imidazolecarboxamide (R01127, EC 3.5.4.10). Catalysed by phosphoribosylaminoimidazolecarboxamide formyltransferase / IMP cyclohydrolase: purH.

Reaction sequence 2 (genes listed for only part of it)
(1) AMP => IMP. Reaction R00181. No gene is listed for this step.
(2) IMP => Inosine. IMP + H2O <=> Inosine + Orthophosphate (R01126, EC 3.1.3.5). Catalysed by 5'-nucleotidase: yhcR (DSM104440_02106); 5'/3'-nucleotidase: surE (DSM104440_02225).
(3) From the substrate of step 1: AMP => Adenosine. AMP + H2O <=> Adenosine + Orthophosphate (R00183, EC 3.1.3.5). Catalysed by 5'-nucleotidase: yhcR; 5'/3'-nucleotidase: surE.
(4) Adenosine => Inosine. Adenosine + H2O <=> Inosine + Ammonia (R01560, EC 3.5.4.4). Catalysed by adenosine deaminase: add (DSM104440_02094); purine-nucleoside/S-methyl-5'-thioadenosine phosphorylase / adenosine deaminase: yfiH (DSM104440_02309).
(5) Inosine <=> Hypoxanthine. Inosine + Orthophosphate <=> Hypoxanthine + alpha-D-Ribose 1-phosphate (R01863, EC 2.4.2.1). Catalysed by purine-nucleoside phosphorylase: punA (DSM104440_02101); purine-nucleoside/S-methyl-5'-thioadenosine phosphorylase / adenosine deaminase: yfiH.
(6) Hypoxanthine => Xanthine. Hypoxanthine + NAD+ + H2O <=> Xanthine + NADH + H+ (R01768, EC 1.17.1.4). Catalysed by xanthine dehydrogenase small subunit: DSM104440_02089; xanthine dehydrogenase large subunit: mop (DSM104440_02090).
(7) Xanthine => Urate. Xanthine + NAD+ + H2O <=> Urate + NADH + H+ (R02103, EC 1.17.1.4). Catalysed by xanthine dehydrogenase small subunit: DSM104440_02089; xanthine dehydrogenase large subunit: mop.

Reaction sequence 3
(1) IMP => Xanthosine 5'-phosphate. IMP + NAD+ + H2O <=> Xanthosine 5'-phosphate + NADH + H+ (R01130, EC 1.1.1.205). Catalysed by IMP dehydrogenase: guaB (DSM104440_01298).
(2) Xanthosine 5'-phosphate => GMP. ATP + Xanthosine 5'-phosphate + Ammonia <=> AMP + Diphosphate + GMP (R01230, EC 6.3.5.2). Catalysed by GMP synthase (glutamine-hydrolysing): guaA (DSM104440_01299). Alternatively: ATP + Xanthosine 5'-phosphate + L-Glutamine + H2O <=> AMP + Diphosphate + GMP + L-Glutamate (R01231, EC 6.3.5.2). Catalysed by GMP synthase (glutamine-hydrolysing): guaA.
(3) GMP <=> GDP. ATP + GMP <=> ADP + GDP (R00332, EC 2.7.4.8). Catalysed by guanylate kinase: gmk (DSM104440_00092).
(4) GDP <=> GTP. ATP + GDP <=> ADP + GTP (R00330, EC 2.7.4.6). Catalysed by nucleoside-diphosphate kinase: ndk (DSM104440_02533).

Reaction sequence 4
(1) IMP => N6-(1,2-Dicarboxyethyl)-AMP. GTP + IMP + L-Aspartate <=> GDP + Orthophosphate + N6-(1,2-Dicarboxyethyl)-AMP (R01135, EC 6.3.4.4). Catalysed by adenylosuccinate synthase: purA (DSM104440_02518).
(2) N6-(1,2-Dicarboxyethyl)-AMP => AMP. N6-(1,2-Dicarboxyethyl)-AMP <=> Fumarate + AMP (R01083, EC 4.3.2.2). Catalysed by adenylosuccinate lyase: purB.
(3) AMP <=> ADP. ATP + AMP <=> 2 ADP (R00127, EC 2.7.4.3). Catalysed by adenylate kinase: adk (DSM104440_02804).
(4) ADP <=> ATP. ATP + NDP <=> ADP + Nucleoside triphosphate (R00331, EC 2.7.4.6). Catalysed by nucleoside-diphosphate kinase: ndk.

Reaction sequence 5
(1) ADP => dADP. dADP + Thioredoxin disulfide + H2O <=> Thioredoxin + ADP (R02017, EC 1.17.4.1). Catalysed by ribonucleoside-diphosphate reductase alpha chain: DSM104440_02757, DSM104440_03646; ribonucleoside-diphosphate reductase beta chain: nrdB (DSM104440_02755).
(2) dADP <=> dATP. ATP + dADP <=> ADP + dATP (R01137, EC 2.7.4.6). Catalysed by nucleoside-diphosphate kinase: ndk.
(3) New starting compound: GDP => dGDP. dGDP + Thioredoxin disulfide + H2O <=> GDP + Thioredoxin (R02019, EC 1.17.4.1). Catalysed by ribonucleoside-diphosphate reductase alpha chain: DSM104440_02757, DSM104440_03646; ribonucleoside-diphosphate reductase beta chain: nrdB.
(4) dGDP <=> dGTP. ATP + dGDP <=> ADP + dGTP (R01857, EC 2.7.4.6). Catalysed by nucleoside-diphosphate kinase: ndk.
(5) New starting compound: CDP => dCDP. dCDP + Thioredoxin disulfide + H2O <=> Thioredoxin + CDP (R02024, EC 1.17.4.1). Catalysed by ribonucleoside-diphosphate reductase alpha chain: DSM104440_02757, DSM104440_03646; ribonucleoside-diphosphate reductase beta chain: nrdB.
(6) dCDP => dCTP. ATP + dCDP <=> ADP + dCTP (R02326, EC 2.7.4.6). Catalysed by nucleoside-diphosphate kinase: ndk.
(7) New starting compound: UDP => dUDP. dUDP + Thioredoxin disulfide + H2O <=> Thioredoxin + UDP (R02018, EC 1.17.4.1). Catalysed by ribonucleoside-diphosphate reductase alpha chain: DSM104440_02757, DSM104440_03646; ribonucleoside-diphosphate reductase beta chain: nrdB.
(8) dUDP => dUTP. ATP + dUDP <=> ADP + dUTP (R02331, EC 2.7.4.6). Catalysed by nucleoside-diphosphate kinase: ndk.

Reaction sequence 6
(1) GMP => Guanosine. GMP + H2O <=> Guanosine + Orthophosphate (R01227, EC 3.1.3.5). Catalysed by 5'-nucleotidase: yhcR; 5'/3'-nucleotidase: surE.
(2) Guanosine <=> Guanine. Guanosine + Orthophosphate <=> Guanine + alpha-D-Ribose 1-phosphate (R02147, EC 2.4.2.1). Catalysed by purine-nucleoside phosphorylase: punA; purine-nucleoside/S-methyl-5'-thioadenosine phosphorylase / adenosine deaminase: yfiH.
(3) Guanine => Xanthine. Guanine + H2O <=> Xanthine + Ammonia (R01676, EC 3.5.4.3). Catalysed by guanine deaminase: guaD (DSM104440_02093).
(4) Xanthine => Urate. Reaction R02103 (DSM104440_02089, mop), as in step 7 of reaction sequence 2.

Reaction sequence 7 (genes listed for only part of it)
(1) Xanthine => Urate. Reaction R02103 (DSM104440_02089, mop), as in step 7 of reaction sequence 2.
(2) Urate => 5-Hydroxyisourate. Reaction R02106 or R09514. No gene is listed for this step.
(3) 5-Hydroxyisourate => 5-Hydroxy-2-oxo-4-ureido-2,5-dihydro-1H-imidazole-5-carboxylate. 5-Hydroxyisourate + H2O <=> 5-Hydroxy-2-oxo-4-ureido-2,5-dihydro-1H-imidazole-5-carboxylate (R06601, EC 3.5.2.17). Catalysed by 5-hydroxyisourate hydrolase: pucM (DSM104440_02088).
(4) 5-Hydroxy-2-oxo-4-ureido-2,5-dihydro-1H-imidazole-5-carboxylate => (S)-Allantoin. 5-Hydroxy-2-oxo-4-ureido-2,5-dihydro-1H-imidazole-5-carboxylate <=> (S)-Allantoin + CO2 (R06604, EC 4.1.1.97). Catalysed by 2-oxo-4-hydroxy-4-carboxy-5-ureidoimidazoline decarboxylase: pucL (DSM104440_02086).
(5) (S)-Allantoin <=> Allantoate. (S)-Allantoin + H2O <=> Allantoate (R02425, EC 3.5.2.5). Catalysed by allantoinase: DSM104440_02087.
(6) Allantoate <=> Urea. Reaction R02422. No gene is listed for this step.

Further reactions
- D-Ribose 5-phosphate => 5-Phospho-alpha-D-ribose 1-diphosphate. ATP + D-Ribose 5-phosphate <=> AMP + 5-Phospho-alpha-D-ribose 1-diphosphate (R01049, EC 2.7.6.1). Catalysed by ribose-phosphate pyrophosphokinase: prs (DSM104440_00425).
- Hypoxanthine => IMP. IMP + Diphosphate <=> Hypoxanthine + 5-Phospho-alpha-D-ribose 1-diphosphate (R01132, EC 2.4.2.8). Catalysed by hypoxanthine phosphoribosyltransferase: hpt (DSM104440_00931).
- Adenine <=> Deoxyadenosine. Deoxyadenosine + Orthophosphate <=> Adenine + 2-Deoxy-D-ribose 1-phosphate (R02557, EC 2.4.2.1). Catalysed by purine-nucleoside phosphorylase: punA.
- dAMP <=> dADP. ATP + dAMP <=> ADP + dADP (R01547, EC 2.7.4.3). Catalysed by adenylate kinase: adk.
- dAMP <=> Deoxyadenosine. dAMP + H2O <=> Deoxyadenosine + Orthophosphate (R02088, EC 3.1.3.5). Catalysed by 5'-nucleotidase: yhcR; 5'/3'-nucleotidase: surE.
- Deoxyadenosine => Deoxyinosine. Deoxyadenosine + H2O <=> Deoxyinosine + Ammonia (R02556, EC 3.5.4.4). Catalysed by adenosine deaminase: add.
- Deoxyinosine <=> Hypoxanthine. Deoxyinosine + Orthophosphate <=> Hypoxanthine + 2-Deoxy-D-ribose 1-phosphate (R02748, EC 2.4.2.1). Catalysed by purine-nucleoside phosphorylase: punA.
- Adenosine <=> AMP. ATP + Adenosine <=> ADP + AMP (R00185, EC 2.7.1.20). Catalysed by adenosine kinase: adoK (DSM104440_03746).
- Adenosine <=> Adenine. Adenosine + Orthophosphate <=> Adenine + alpha-D-Ribose 1-phosphate (R01561, EC 2.4.2.1). Catalysed by purine-nucleoside phosphorylase: punA; purine-nucleoside/S-methyl-5'-thioadenosine phosphorylase / adenosine deaminase: yfiH.
- Xanthine => Xanthosine 5'-phosphate. Xanthosine 5'-phosphate + Diphosphate <=> Xanthine + 5-Phospho-alpha-D-ribose 1-diphosphate (R02142, EC 2.4.2.8). Catalysed by hypoxanthine phosphoribosyltransferase: hpt.
- Xanthosine 5'-phosphate => Xanthosine. Xanthosine 5'-phosphate + H2O <=> Xanthosine + Orthophosphate (R02719, EC 3.1.3.5). Catalysed by 5'-nucleotidase: yhcR; 5'/3'-nucleotidase: surE.
- Xanthosine <=> Xanthine. Xanthosine + Orthophosphate <=> Xanthine + alpha-D-Ribose 1-phosphate (R02297, EC 2.4.2.1). Catalysed by purine-nucleoside phosphorylase: punA.
- Allantoate => (S)-Ureidoglycine. Allantoate + H2O <=> (S)-Ureidoglycine + Ammonia + CO2 (R02423, EC 3.5.3.9). Catalysed by allantoate deiminase: amaB_2 (DSM104440_02720).
- (S)-Ureidoglycolate <=> Urea + Glyoxylate. (S)-Ureidoglycolate <=> Glyoxylate + Urea (R00776, EC 4.3.2.3). Catalysed by ureidoglycolate lyase: DSM104440_00102.
- Urea => HCO3- + Ammonia. Urea + 2 H2O <=> HCO3- + 2 Ammonia (R13420, EC 3.5.1.5). Catalysed by urease subunit alpha: ureC (DSM104440_02260); urease subunit beta: ureB (DSM104440_02259); urease subunit gamma: ureA (DSM104440_02258).
- P1,P4-Bis(5'-adenosyl)tetraphosphate => ADP. P1,P4-Bis(5'-adenosyl)tetraphosphate + H2O <=> 2 ADP (R00125, EC 3.6.1.41). Catalysed by bis(5'-nucleosyl)-tetraphosphatase (symmetrical): apaH (DSM104440_03750).
- ATP => 3',5'-Cyclic AMP. ATP <=> 3',5'-Cyclic AMP + Diphosphate (R00089, EC 4.6.1.1). Catalysed by adenylate cyclase: DSM104440_00500, DSM104440_01137, DSM104440_02383, DSM104440_02562, DSM104440_02598, DSM104440_03488, DSM104440_03644, DSM104440_03792.
- ATP => dATP. ATP + Formate <=> dATP + CO2 + H2O (R11634, EC 1.1.98.6). Catalysed by ribonucleoside-triphosphate reductase (formate): nrdD (DSM104440_01038).
- Guanine => GMP. GMP + Diphosphate <=> Guanine + 5-Phospho-alpha-D-ribose 1-diphosphate (R01229, EC 2.4.2.8). Catalysed by hypoxanthine phosphoribosyltransferase: hpt.
- dGTP => dGMP. dGTP + H2O <=> dGMP + Diphosphate (R01855, EC 3.6.1.-). Catalysed by XTP/dITP diphosphohydrolase: DSM104440_00087.
- dGMP <=> Deoxyguanosine. dGMP + H2O <=> Deoxyguanosine + Orthophosphate (R01968, EC 3.1.3.5). Catalysed by 5'-nucleotidase: yhcR; 5'/3'-nucleotidase: surE.
- dGMP <=> dGDP. ATP + dGMP <=> ADP + dGDP (R02090, EC 2.7.4.8). Catalysed by guanylate kinase: gmk.
- N6-Succino-2-amino-2'-deoxyadenylate => dZMP. N6-Succino-2-amino-2'-deoxyadenylate <=> dZMP + Fumarate (R12851, EC 4.3.2.2). Catalysed by adenylosuccinate lyase: purB.
- dZMP => dZDP. dZMP + ATP <=> dZDP + ADP (R12852, EC 2.7.4.8). Catalysed by guanylate kinase: gmk.
- dZDP => dZTP. dZDP + ATP <=> dZTP + ADP (R12853, EC 2.7.4.6). Catalysed by nucleoside-diphosphate kinase: ndk.
- Deoxyguanosine <=> Guanine. Deoxyguanosine + Orthophosphate <=> Guanine + 2-Deoxy-D-ribose 1-phosphate (R01969, EC 2.4.2.1). Catalysed by purine-nucleoside phosphorylase: punA.
- GTP => Guanosine 3'-diphosphate 5'-triphosphate. ATP + GTP <=> AMP + Guanosine 3'-diphosphate 5'-triphosphate (R00429, EC 2.7.6.5). Catalysed by GTP pyrophosphokinase: relA (DSM104440_02269); GTP diphosphokinase / guanosine-3',5'-bis(diphosphate) 3'-diphosphatase: spoT (DSM104440_00094), DSM104440_03786.
- Guanosine 3'-diphosphate 5'-triphosphate <=> Guanosine 3',5'-bis(diphosphate). Guanosine 3'-diphosphate 5'-triphosphate + H2O <=> Guanosine 3',5'-bis(diphosphate) + Orthophosphate (R03409, EC 3.6.1.11, 3.6.1.40). Catalysed by exopolyphosphatase / guanosine-5'-triphosphate,3'-diphosphate pyrophosphatase: ppx (DSM104440_02313).
- Guanosine 3',5'-bis(diphosphate) <=> GDP. Guanosine 3',5'-bis(diphosphate) + H2O <=> GDP + Diphosphate (R00336, EC 3.1.7.2). Catalysed by GTP diphosphokinase / guanosine-3',5'-bis(diphosphate) 3'-diphosphatase: spoT, DSM104440_03786.
- GTP => 3',5'-Cyclic GMP. GTP <=> 3',5'-Cyclic GMP + Diphosphate (R00434, EC 4.6.1.1). Catalysed by adenylate cyclase: DSM104440_00500, DSM104440_01137, DSM104440_02383, DSM104440_02562, DSM104440_02598, DSM104440_03488, DSM104440_03644, DSM104440_03792.
- GTP => dGTP. GTP + Formate <=> dGTP + CO2 + H2O (R11633, EC 1.1.98.6). Catalysed by ribonucleoside-triphosphate reductase (formate): nrdD.
- IDP <=> ITP. ATP + IDP <=> ADP + ITP (R00722, EC 2.7.4.6). Catalysed by nucleoside-diphosphate kinase: ndk.
- ITP => IMP. ITP + H2O <=> IMP + Diphosphate (R00720, EC 3.6.1.66). Catalysed by XTP/dITP diphosphohydrolase: DSM104440_00087.
- ADP-ribose => D-Ribose 5-phosphate. ADP-ribose + H2O <=> AMP + D-Ribose 5-phosphate (R01054, EC 3.6.1.13, 3.6.1.-). Catalysed by ADP-ribose diphosphatase: act (DSM104440_02898).
- alpha-D-Ribose 1-phosphate <=> D-Ribose 5-phosphate (R01057, EC 5.4.2.2). Catalysed by phosphomannomutase / phosphoglucomutase: algC (DSM104440_02596).
- XTP => Xanthosine 5'-phosphate. XTP + H2O <=> Xanthosine 5'-phosphate + Diphosphate (R02720, EC 3.6.1.66). Catalysed by XTP/dITP diphosphohydrolase: DSM104440_00087.
- dIDP <=> dITP. ATP + dIDP <=> ADP + dITP (R03530, EC 2.7.4.6). Catalysed by nucleoside-diphosphate kinase: ndk.
- dITP => 2'-Deoxyinosine 5'-phosphate. dITP + H2O <=> 2'-Deoxyinosine 5'-phosphate + Diphosphate (R03531, EC 3.6.1.66). Catalysed by XTP/dITP diphosphohydrolase: DSM104440_00087.
- 3'-AMP => Adenosine. 3'-AMP + H2O <=> Adenosine + Orthophosphate (R01562, EC 3.1.3.6). Catalysed by 5'/3'-nucleotidase: surE.
- Guanosine 3'-phosphate => Guanosine. Guanosine 3'-phosphate + H2O <=> Guanosine + Orthophosphate (R02148, EC 3.1.3.6). Catalysed by 5'/3'-nucleotidase: surE.
- Sulfate => Adenylyl sulfate. ATP + Sulfate <=> Diphosphate + Adenylyl sulfate (R00529, EC 2.7.7.4). Catalysed by sulfate adenylyltransferase subunit 1: cysNC (DSM104440_02420); sulfate adenylyltransferase subunit 2: cysD (DSM104440_02419).

Name of this pathway: Purine metabolism - Usitatibacter palustris
KEGG pathway upl00230
Class: Metabolism > Nucleotide metabolism

Modules complete in this genome
- De novo purine biosynthesis, PRPP + glutamine => IMP (M00048)
- Adenine ribonucleotide biosynthesis, IMP => ADP,ATP (M00049)
- Guanine ribonucleotide biosynthesis, IMP => GDP,GTP (M00050)
- Deoxyribonucleotide biosynthesis, ADP/GDP/CDP/UDP => dATP/dGTP/dCTP/dUTP (M00053)
- PRPP biosynthesis, ribose-5P => PRPP (M00005)
- Guanine ribonucleotide degradation, GMP => Urate (M00959)
- Adenine ribonucleotide degradation, AMP => Urate (M00958)
